A KEGG organism pathway
Organism: Parasphingopyxis sp. CP4 (Prokaryotes > Bacteria > Alphaproteobacteria > Parasphingopyxis)
Genes are placed on KEGG's reference pathway by orthology. The organism may not use every step.
Only part of this genome's gene assignments is listed here.

Interactions and regulation (reference wiring, genes placed by orthology)
HFP51_05155 [cheA] activates HFP51_05145 [cheY] and cheB by phosphorylation.

Genes
HFP51_05135: protein-glutamate O-methyltransferase CheR [K00575; EC 2.1.1.80]
HFP51_05155: chemotaxis protein CheA [K03407; EC 2.7.13.3]
HFP51_05150: chemotaxis protein CheW [K03408]
cheB (HFP51_05140): chemotaxis-specific protein-glutamate methyltransferase CheB [K03412; EC 3.1.1.61, 3.5.1.44]
HFP51_05145: response regulator [K03413]

Name of this pathway: Bacterial chemotaxis - Parasphingopyxis sp. CP4
KEGG pathway parp02030
Class: Cellular Processes > Cell motility
